Organism: Eucalyptus grandis
Source: MapMan bin assignment (PLAZA 5.0)

Component (1):
LOC104448396

Component (1):
LOC104456005

Component (1):
LOC104433933

MapMan bin: Cell cycle organisation > mitosis and meiosis > meiotic recombination > meiotic double strand break processing > MRE11-RAD50-NBS1 (MRN) complex
Identifier: 13.3.5.3.1
Parent bin: Cell cycle organisation > mitosis and meiosis > meiotic recombination > meiotic double strand break processing
Child terms with annotated genes: Cell cycle organisation > mitosis and meiosis > meiotic recombination > meiotic double strand break processing > MRE11-RAD50-NBS1 (MRN) complex > component MRE11 (1); Cell cycle organisation > mitosis and meiosis > meiotic recombination > meiotic double strand break processing > MRE11-RAD50-NBS1 (MRN) complex > component RAD50 (1); Cell cycle organisation > mitosis and meiosis > meiotic recombination > meiotic double strand break processing > MRE11-RAD50-NBS1 (MRN) complex > component NBS1 (1)
